Organism: Actinophytocola algeriensis. Proteins placed by automatic annotation (unreviewed entries).

Member: glutathione gamma-glutamate hydrolase (EC 3.4.19.13); gamma-glutamyltransferase (EC 2.3.2.2). Genes: FHR82_004278 (A0A7W7Q7G6), FHR82_008564 (A0A7W7QF40)
  glutathione + H2O = L-cysteinylglycine + L-glutamate [RHEA:28807]
  an S-substituted glutathione + H2O = an S-substituted L-cysteinylglycine + L-glutamate [RHEA:59468]
  an N-terminal (5-L-glutamyl)-[peptide] + an alpha-amino acid = 5-L-glutamyl amino acid + an N-terminal L-alpha-aminoacyl-[peptide] [RHEA:23904]

Pathway: glutathione metabolism (sulfur metabolism) in Actinophytocola algeriensis.
